A KEGG organism pathway
Organism: Dickeya chrysanthemi (Prokaryotes > Bacteria > Enterobacteria > Dickeya)
Genes are placed on KEGG's reference pathway by orthology. The organism may not use every step.
Only part of this genome's gene assignments is listed here.

## Reaction sequence 1
1. (S)-1-Pyrroline-5-carboxylate + Malonyl-CoA => (2S,5S)-trans-Carboxymethylproline. Malonyl-CoA + (S)-1-Pyrroline-5-carboxylate + H2O <=> CoA + (2S,5S)-trans-Carboxymethylproline + CO2 (R10485, EC 2.3.1.226). Catalysed by carboxymethylproline synthase: Dd1591_0212.
2. (2S,5S)-trans-Carboxymethylproline => (3S,5S)-Carbapenam-3-carboxylic acid. ATP + (2S,5S)-trans-Carboxymethylproline <=> AMP + Diphosphate + (3S,5S)-Carbapenam-3-carboxylic acid (R10556, EC 6.3.3.6). Catalysed by carbapenam-3-carboxylate synthase: Dd1591_0213.
3. (3S,5S)-Carbapenam-3-carboxylic acid => (5R)-Carbapen-2-em-3-carboxylate. (3S,5S)-Carbapenam-3-carboxylic acid + 2-Oxoglutarate + Oxygen <=> (5R)-Carbapen-2-em-3-carboxylate + Succinate + CO2 + H2O (R10415, EC 1.14.20.3). Catalysed by (5R)-carbapenem-3-carboxylate synthase: Dd1591_0211.

## Further reactions
- L-Proline => (S)-1-Pyrroline-5-carboxylate. L-Proline + FAD <=> (S)-1-Pyrroline-5-carboxylate + FADH2 (R10507, EC 1.5.-.-). Catalysed by carbapenem biosynthesis protein CpmE: Dd1591_0209.

The pathway described above: Carbapenem biosynthesis - Dickeya chrysanthemi
KEGG pathway dze00332
Class: Metabolism > Biosynthesis of other secondary metabolites

Carbapenems are broad-spectrum beta-lactam antibiotics, which are often considered as the antibiotics of last resort. A naturally occurring carbapenem, thienamycin, was first discovered in Streptomyces cattleya. This diagram shows how a simple carbapenem, carbapenem-3-carboxylate, is synthesized from malonyl-CoA and pyrroline-5-carboxylate. For structurally complex carbapenems, such as thienamycin, olivanic acid, epi-thienamycin and carbapenems of the OA-6129 group, uncertainty remains about the mechanism and timing for the inversion of the C-5 carbapenam bridgehead, the desaturation of the C-2/C-3 bond and the attachment of the C-2 and C-6 side chains.

## Modules complete in this genome
- Carbapenem-3-carboxylate biosynthesis, pyrroline-5-carboxylate + malonyl-CoA => carbapenem-3-carboxylate (M00675)
